Organism: Actinidia chinensis
Source: MapMan bin assignment (PLAZA 5.0)

Genes assigned to this bin (2):
- Actinidia05339
- Actinidia29149

MapMan bin: Photosynthesis > calvin cycle > fructose-1,6-bisphosphatase
Identifier: 1.2.6
Parent bin: Photosynthesis > calvin cycle
